MapMan bin: RNA processing > RNA 3'-end processing > mRNA polyadenylation
Species: Eragrostis curvula
Database: MapMan bin assignment (PLAZA 5.0)
Identifier: 16.3.1
Parent bin: RNA processing > RNA 3'-end processing
Child terms with annotated genes: RNA processing > RNA 3'-end processing > mRNA polyadenylation > poly(A) RNA polymerase activity (12); RNA processing > RNA 3'-end processing > mRNA polyadenylation > Cleavage and Polyadenylation Specificity Factor (CPSF) complex (19); RNA processing > RNA 3'-end processing > mRNA polyadenylation > Cleavage Stimulatory Factor (CstF) complex (6); RNA processing > RNA 3'-end processing > mRNA polyadenylation > Cleavage Factor I (CF-Im) complex (7); RNA processing > RNA 3'-end processing > mRNA polyadenylation > Cleavage Factor II (CF-IIm) complex (4)

RNA processing > RNA 3'-end processing > mRNA polyadenylation > poly(A) RNA polymerase activity (12):
EJB05_00870 EJB05_06879 EJB05_10471 EJB05_20117 EJB05_23348 EJB05_24938 EJB05_34749 EJB05_39533 EJB05_41242 EJB05_44788 EJB05_45669 EJB05_50543

RNA processing > RNA 3'-end processing > mRNA polyadenylation > Cleavage and Polyadenylation Specificity Factor (CPSF) complex (19):
EJB05_02432 EJB05_02488 EJB05_03643 EJB05_04780 EJB05_10391 EJB05_17332 EJB05_18795 EJB05_22164 EJB05_22200 EJB05_22256 EJB05_29250 EJB05_40381 EJB05_41953 EJB05_42945 EJB05_43335 EJB05_44117 EJB05_44158 EJB05_46478 EJB05_46498

RNA processing > RNA 3'-end processing > mRNA polyadenylation > Cleavage Stimulatory Factor (CstF) complex (6):
EJB05_04441, EJB05_36847, EJB05_53152, EJB05_16362, EJB05_16353, EJB05_29036

RNA processing > RNA 3'-end processing > mRNA polyadenylation > Cleavage Factor I (CF-Im) complex (7):
EJB05_40230, EJB05_49427, EJB05_40242, EJB05_49370, EJB05_48573, EJB05_49428, EJB05_48572

RNA processing > RNA 3'-end processing > mRNA polyadenylation > Cleavage Factor II (CF-IIm) complex (4):
EJB05_24862, EJB05_44101, EJB05_44142, EJB05_09562
